Organism: Dickeya dadantii 3937. Proteins placed by automatic annotation (unreviewed entries).

Other members. Genes: nifB (Dda3937_02181, E0SHZ3), nifN (Dda3937_02165, E0SI09), nifE (Dda3937_02164, E0SI10)

Pathway: Fe-Mo cofactor biosynthesis (cofactor biosynthesis) in Dickeya dadantii 3937.
